Pathway: Citrate cycle (TCA cycle) - Harpia harpyja (harpy eagle)
KEGG pathway hhar00020
Organism: Harpia harpyja (harpy eagle) (Eukaryotes > Animals > Birds > Accipitriformes)
Genes are placed on KEGG's reference pathway by orthology. The organism may not use every step.
Only part of this genome's gene assignments is listed here.
Class: Metabolism > Carbohydrate metabolism

## Citrate cycle (TCA cycle, Krebs cycle) (module M00009, complete in this genome)
(1) Acetyl-CoA + Oxaloacetate <=> Citrate. Citrate + CoA <=> Acetyl-CoA + H2O + Oxaloacetate (R00351, EC 2.3.3.1). Catalysed by citrate synthase: CS (128152109).
(2) Citrate <=> Isocitrate. Citrate <=> cis-Aconitate + H2O (R01325, EC 4.2.1.3). Catalysed by aconitate hydratase: ACO1 (128136511), ACO2 (128143613). Then: Isocitrate <=> cis-Aconitate + H2O (R01900, EC 4.2.1.3). Catalysed by aconitate hydratase: ACO1, ACO2. Alternatively: Citrate <=> Isocitrate (R01324, EC 4.2.1.3). Catalysed by aconitate hydratase: ACO1, ACO2.
(3) Isocitrate => 2-Oxoglutarate. Isocitrate + NADP+ <=> Oxalosuccinate + NADPH + H+ (R01899, EC 1.1.1.42). Catalysed by isocitrate dehydrogenase: IDH1 (128143732), IDH2 (128151424). Then: Oxalosuccinate <=> 2-Oxoglutarate + CO2 (R00268, EC 1.1.1.42). Catalysed by isocitrate dehydrogenase: IDH1, IDH2. Alternatively: Isocitrate + NADP+ <=> 2-Oxoglutarate + CO2 + NADPH + H+ (R00267, EC 1.1.1.42). Catalysed by isocitrate dehydrogenase: IDH1, IDH2. Alternatively: Isocitrate + NAD+ <=> 2-Oxoglutarate + CO2 + NADH + H+ (R00709, EC 1.1.1.41). Catalysed by isocitrate dehydrogenase (NAD+): IDH3G (128137990), IDH3B (128139034), IDH3A (128150851).
(4) 2-Oxoglutarate + Enzyme N6-(lipoyl)lysine => [Dihydrolipoyllysine-residue succinyltransferase] S-succinyldihydrolipoyllysine. 2-Oxoglutarate + Thiamin diphosphate <=> 3-Carboxy-1-hydroxypropyl-ThPP + CO2 (R00621, EC 1.2.4.2). Catalysed by 2-oxoglutarate dehydrogenase E1 component: OGDHL (128147274), OGDH (128150218). Then: 3-Carboxy-1-hydroxypropyl-ThPP + Enzyme N6-(lipoyl)lysine <=> [Dihydrolipoyllysine-residue succinyltransferase] S-succinyldihydrolipoyllysine + Thiamin diphosphate (R03316, EC 1.2.4.2). Catalysed by 2-oxoglutarate dehydrogenase E1 component: OGDHL, OGDH. Alternatively: 2-Oxoglutarate + Enzyme N6-(lipoyl)lysine <=> [Dihydrolipoyllysine-residue succinyltransferase] S-succinyldihydrolipoyllysine + CO2 (R01700, EC 1.2.4.2). Catalysed by 2-oxoglutarate dehydrogenase E1 component: OGDHL, OGDH.
(5) [Dihydrolipoyllysine-residue succinyltransferase] S-succinyldihydrolipoyllysine <=> Succinyl-CoA + Enzyme N6-(dihydrolipoyl)lysine. Succinyl-CoA + Enzyme N6-(dihydrolipoyl)lysine <=> CoA + [Dihydrolipoyllysine-residue succinyltransferase] S-succinyldihydrolipoyllysine (R02570, EC 2.3.1.61). Catalysed by 2-oxoglutarate dehydrogenase E2 component (dihydrolipoamide succinyltransferase): DLST (128139807).
(6) Enzyme N6-(dihydrolipoyl)lysine <=> Enzyme N6-(lipoyl)lysine. Enzyme N6-(dihydrolipoyl)lysine + NAD+ <=> Enzyme N6-(lipoyl)lysine + NADH + H+ (R07618, EC 1.8.1.4). Catalysed by dihydrolipoyl dehydrogenase: DLD (128142711).
(7) Succinyl-CoA <=> Succinate. GTP + Succinate + CoA <=> GDP + Orthophosphate + Succinyl-CoA (R00432, EC 6.2.1.4). Catalysed by succinyl-CoA synthetase alpha subunit: SUCLG1 (128138973); succinyl-CoA synthetase beta subunit: SUCLG2 (128137099), SUCLA2 (128141420). Alternatively: ITP + Succinate + CoA <=> IDP + Orthophosphate + Succinyl-CoA (R00727, EC 6.2.1.4). Catalysed by succinyl-CoA synthetase alpha subunit: SUCLG1; succinyl-CoA synthetase beta subunit: SUCLG2, SUCLA2.
(8) Succinate <=> Fumarate. Quinone + Succinate <=> Hydroquinone + Fumarate (R02164, EC 1.3.5.1). Catalysed by succinate dehydrogenase (ubiquinone) flavoprotein subunit: SDHA (128142054); succinate dehydrogenase (ubiquinone) iron-sulfur subunit: SDHB (128144114); succinate dehydrogenase (ubiquinone) cytochrome b560 subunit: SDHC (128145949); succinate dehydrogenase (ubiquinone) membrane anchor subunit: SDHD (128141620).
(9) Fumarate <=> (S)-Malate. (S)-Malate <=> Fumarate + H2O (R01082, EC 4.2.1.2). Catalysed by fumarate hydratase, class II: FH (128142018).
(10) (S)-Malate <=> Oxaloacetate. (S)-Malate + NAD+ <=> Oxaloacetate + NADH + H+ (R00342, EC 1.1.1.37). Catalysed by malate dehydrogenase: MDH1 (128140472); malate dehydrogenase: MDH2 (128149259).

## Pyruvate oxidation, pyruvate => acetyl-CoA (module M00307, complete in this genome)
(1) Pyruvate + Thiamin diphosphate => 2-(alpha-Hydroxyethyl)thiamine diphosphate. Pyruvate + Thiamin diphosphate <=> 2-(alpha-Hydroxyethyl)thiamine diphosphate + CO2 (R00014, EC 1.2.4.1). Catalysed by pyruvate dehydrogenase E1 component subunit alpha: PDHA1 (128144871); pyruvate dehydrogenase E1 component subunit beta: PDHB (128136421).
(2) 2-(alpha-Hydroxyethyl)thiamine diphosphate + Enzyme N6-(lipoyl)lysine <=> [Dihydrolipoyllysine-residue acetyltransferase] S-acetyldihydrolipoyllysine + Thiamin diphosphate (R03270, EC 1.2.4.1). Catalysed by pyruvate dehydrogenase E1 component subunit alpha: PDHA1; pyruvate dehydrogenase E1 component subunit beta: PDHB.
(3) [Dihydrolipoyllysine-residue acetyltransferase] S-acetyldihydrolipoyllysine <=> Acetyl-CoA + Enzyme N6-(dihydrolipoyl)lysine. Acetyl-CoA + Enzyme N6-(dihydrolipoyl)lysine <=> CoA + [Dihydrolipoyllysine-residue acetyltransferase] S-acetyldihydrolipoyllysine (R02569, EC 2.3.1.12). Catalysed by pyruvate dehydrogenase E2 component (dihydrolipoyllysine-residue acetyltransferase): DLAT (128141612).
Alternative to steps 1-3: Pyruvate => Acetyl-CoA. Pyruvate + CoA + NAD+ <=> Acetyl-CoA + CO2 + NADH + H+ (R00209, EC 1.2.1.104). Catalysed by pyruvate dehydrogenase E1 component subunit alpha: PDHA1; pyruvate dehydrogenase E1 component subunit beta: PDHB; dihydrolipoyl dehydrogenase: DLD; pyruvate dehydrogenase E2 component (dihydrolipoyllysine-residue acetyltransferase): DLAT.
(4) Enzyme N6-(dihydrolipoyl)lysine <=> Enzyme N6-(lipoyl)lysine. Reaction R07618 (DLD), as in step 6 of module M00009.

## Further reactions
Acetyl-CoA + Oxaloacetate <=> Citrate. ATP + Citrate + CoA <=> ADP + Orthophosphate + Acetyl-CoA + Oxaloacetate (R00352, EC 2.3.3.8). Catalysed by ATP citrate (pro-S)-lyase: ACLY (128140981).
Oxaloacetate => Phosphoenolpyruvate. GTP + Oxaloacetate <=> GDP + Phosphoenolpyruvate + CO2 (R00431, EC 4.1.1.32). Catalysed by phosphoenolpyruvate carboxykinase (GTP): PCK2 (128138270), PCK1 (128141050).
Oxaloacetate => Phosphoenolpyruvate. ITP + Oxaloacetate <=> IDP + Phosphoenolpyruvate + CO2 (R00726, EC 4.1.1.32). Catalysed by phosphoenolpyruvate carboxykinase (GTP): PCK2, PCK1.
Pyruvate => Oxaloacetate. ATP + Pyruvate + HCO3- <=> ADP + Orthophosphate + Oxaloacetate (R00344, EC 6.4.1.1). Catalysed by pyruvate carboxylase: 128138037, PC (128138039).

## Modules complete in this genome
Citrate cycle, first carbon oxidation, oxaloacetate => 2-oxoglutarate (M00010)
Citrate cycle, second carbon oxidation, 2-oxoglutarate => oxaloacetate (M00011)
Gluconeogenesis, oxaloacetate => fructose-6P (M00003)
Citrate cycle (TCA cycle, Krebs cycle) (M00009)
Pyruvate oxidation, pyruvate => acetyl-CoA (M00307)
